Lipopolysaccharide biosynthesis in Polaribacter filamentus

Class: Bacterial outer membrane biogenesis. Proteins placed by automatic annotation (unreviewed entries).

Member: 3-deoxy-8-phosphooctulonate synthase (EC 2.5.1.55). Genes: BST83_02315 (A0A2S7KU68)
  D-arabinose 5-phosphate + phosphoenolpyruvate + H2O = 3-deoxy-alpha-D-manno-2-octulosonate-8-phosphate + phosphate [RHEA:14053]
